Pathway: Atrazine degradation - Nitrosomonas eutropha
KEGG pathway net00791
Organism: Nitrosomonas eutropha (Prokaryotes > Bacteria > Betaproteobacteria > Nitrosomonas)
Projected from a reference pathway through KEGG orthologs, so not all of it need apply to this organism.
Class: Metabolism > Xenobiotics biodegradation and metabolism

Reactions
- Urea => Urea-1-carboxylate. ATP + Urea + HCO3- <=> ADP + Orthophosphate + Urea-1-carboxylate (R00774, EC 6.3.4.6). Catalysed by urea/guanidine carboxylase: Neut_2470, Neut_2475.
- ATP + Guanidine + HCO3- <=> ADP + Orthophosphate + Carboxyguanidine (R13626, EC 6.3.4.26). Catalysed by urea/guanidine carboxylase: Neut_2470, Neut_2475.
- Carboxyguanidine + H2O <=> Urea-1-carboxylate + Ammonia (R13628, EC 3.5.1.140). Catalysed by carboxyguanidine deiminase: Neut_2473; carboxyguanidine deiminase: Neut_2474.
